# Phosphotransferase system (PTS) - Pradoshia sp. D12
KEGG pathway prd02060
Organism: Pradoshia sp. D12 (Prokaryotes > Bacteria > Bacilli > Pradoshia)
Genes are placed on KEGG's reference pathway by orthology. The organism may not use every step.
Class: Environmental Information Processing > Membrane transport

The phosphoenolpyruvate (PEP)-dependent phosphotransferase system (PTS) is a major mechanism used by bacteria for uptake of carbohydrates, particularly hexoses, hexitols, and disaccharides, where the source of energy is from PEP. The PTS consists of two general components, enzyme I (EI) and histidine phosphocarrier protein (HPr), and of membrane-bound sugar specific permeases (enzymes II). Each enzyme II (EII) complex consists of one or two hydrophobic integral membrane domains (domains C and D) and two hydrophilic domains (domains A and B). EII complexes may exist as distinct proteins or as a single multidomain protein. The PTS catalyzes the uptake of carbohydrates and their conversion into their respective phosphoesters during transport. There are four successive phosphoryl transfers in the PTS. Initial autophosphorylation of EI, using PEP as a substrate, is followed by transfer of the phosphoryl group from EI to HPr. EIIA catalyzes the self-phosphoryl transfer from HPr after which the phosphoryl group is transferred to histidine or cysteine residues of EIIB. The sugar is transported through the membrane-bound EIIC and is phosphorylated by the appropriate sugar-specific EIIB.

Interactions and regulation (reference wiring, genes placed by orthology):
- Key: -> activation, -| inhibition, => induced expression, =| repressed expression, --- binding, -+- dissociation, ..> indirect effect, -/- lost interaction, ... state change.
- ptsP -> F7984_05935 [ptsH] (phosphorylation)
- F7984_05935 [ptsH] -> F7984_16785 [crr]; F7984_16780 [nagE]; F7984_09095 [scrA]; the complex of celB/F7984_10520 [celB] + F7984_01635 [celA]/F7984_10510 [celA] + F7984_01640 [celC]/F7984_09950 [celC]/F7984_10505 [celC]; the complex of F7984_02170 [manZ] + F7984_02165 [manY] + manX; the complex of F7984_05380 [ulaA] + F7984_05375 [ulaB]; F7984_01795 [ptsG]/F7984_08470 [ptsG] (phosphorylation)
- F7984_16785 [crr] is linked to D-Glucose 6-phosphate (relation type not given)
- The complex of F7984_02170 [manZ] + F7984_02165 [manY] + manX is linked to D-Mannose 6-phosphate (relation type not given)
- F7984_01795 [ptsG]/F7984_08470 [ptsG] is linked to D-Glucose 6-phosphate (relation type not given)
- F7984_16780 [nagE] is linked to N-Acetyl-D-glucosamine 6-phosphate (relation type not given)
- F7984_16785 [crr] is linked to Maltose 6'-phosphate/D-Glucose 6-phosphate (relation type not given)
- F7984_09095 [scrA] is linked to Sucrose 6-phosphate (relation type not given)
- F7984_16785 [crr] is linked to Arbutin 6-phosphate/Salicin 6-phosphate/6-Phospho-beta-D-glucosyl-(1,4)-D-glucose (relation type not given)
- F7984_16785 [crr] is linked to N-Acetylmuramic acid 6-phosphate (relation type not given)
- F7984_16785 [crr] is linked to alpha,alpha'-Trehalose 6-phosphate (relation type not given)
- The complex of F7984_05380 [ulaA] + F7984_05375 [ulaB] is linked to L-Ascorbate 6-phosphate (relation type not given)
- The complex of celB/F7984_10520 [celB] + F7984_01635 [celA]/F7984_10510 [celA] + F7984_01640 [celC]/F7984_09950 [celC]/F7984_10505 [celC] is linked to N,N'-Diacetylchitobiose 6'-phosphate/6-Phospho-beta-D-glucosyl-(1,4)-D-glucose (relation type not given)
- F7984_05935 [ptsH] -> F7984_12840 [fruA] (phosphorylation)
- D-Glucose is linked to F7984_16785 [crr] (relation type not given)
- D-Mannose is linked to the complex of F7984_02170 [manZ] + F7984_02165 [manY] + manX (relation type not given)
- pfkB is linked to beta-D-Fructose 1,6-bisphosphate (relation type not given)
- N-Acetyl-D-glucosamine is linked to F7984_16780 [nagE] (relation type not given)
- Maltose/D-Glucose is linked to F7984_16785 [crr] (relation type not given)
- D-Glucose/D-Glucoside is linked to F7984_01795 [ptsG]/F7984_08470 [ptsG] (relation type not given)
- Sucrose is linked to F7984_09095 [scrA] (relation type not given)
- Arbutin/Salicin/Cellobiose is linked to F7984_16785 [crr] (relation type not given)
- alpha,alpha-Trehalose is linked to F7984_16785 [crr] (relation type not given)
- N-Acetylmuramate is linked to F7984_16785 [crr] (relation type not given)
- Ascorbate is linked to the complex of F7984_05380 [ulaA] + F7984_05375 [ulaB] (relation type not given)
- Cellobiose/Chitobiose is linked to the complex of celB/F7984_10520 [celB] + F7984_01635 [celA]/F7984_10510 [celA] + F7984_01640 [celC]/F7984_09950 [celC]/F7984_10505 [celC] (relation type not given)

Genes:
- ptsP (F7984_05940): phosphoenolpyruvate--protein phosphotransferase [K08483; EC 2.7.3.9]
- F7984_05935: phosphocarrier protein HPr [K02784]
- F7984_01795: PTS glucose transporter subunit IICBA [K20118; EC 2.7.1.199]
- F7984_08470: PTS sugar transporter subunit IIABC [K20118; EC 2.7.1.199]
- F7984_16785: PTS glucose transporter subunit IIA [K02777; EC 2.7.1.-]
- F7984_16780: PTS glucose transporter subunit IIBC [K02804; EC 2.7.1.193]
- F7984_09095: PTS sugar transporter subunit IIC [K02810; EC 2.7.1.211]
- F7984_01640: PTS lactose/cellobiose transporter subunit IIA [K02759; EC 2.7.1.196, 2.7.1.205]
- F7984_09950: PTS lactose/cellobiose transporter subunit IIA [K02759; EC 2.7.1.196, 2.7.1.205]
- F7984_10505: PTS lactose/cellobiose transporter subunit IIA [K02759; EC 2.7.1.196, 2.7.1.205]
- F7984_01635: PTS sugar transporter subunit IIB [K02760; EC 2.7.1.196, 2.7.1.205]
- F7984_10510: PTS sugar transporter subunit IIB [K02760; EC 2.7.1.196, 2.7.1.205]
- celB (F7984_01645): PTS cellobiose transporter subunit IIC [K02761]
- F7984_10520: PTS sugar transporter subunit IIC [K02761]
- manX (F7984_02160): PTS mannose transporter subunit IIAB [K02794; EC 2.7.1.191]
- F7984_02165: PTS mannose/fructose/sorbose transporter subunit IIC [K02795]
- F7984_02170: PTS mannose/fructose/sorbose transporter family subunit IID [K02796]
- F7984_05375: PTS sugar transporter subunit IIB [K02822; EC 2.7.1.194]
- F7984_05380: PTS ascorbate transporter subunit IIC [K03475]
- F7984_12840: PTS fructose transporter subunit IIC [K02770; EC 2.7.1.202]
- pfkB (F7984_12835): 1-phosphofructokinase [K00882; EC 2.7.1.56]

Compounds on the reference map, across all species:
Pyruvate; D-Glucose; Ascorbate; Phosphoenolpyruvate; Sucrose; D-Glucose 6-phosphate; D-Fructose; D-Galactose; N-Acetyl-D-glucosamine; D-Mannose; Cellobiose; Maltose; Lactose; D-Mannose 6-phosphate; D-Glucosamine; D-Glucosamine 6-phosphate; D-Fructose 1,6-bisphosphate; N-Acetyl-D-glucosamine 6-phosphate; Mannitol; D-Mannitol 1-phosphate; alpha,alpha'-Trehalose 6-phosphate; Nitrogen; D-Sorbitol; alpha,alpha-Trehalose; D-Fructose 1-phosphate; Sorbitol 6-phosphate; D-Galactose 6-phosphate; N-Acetyl-D-galactosamine; Salicin; Sorbose; Chitobiose; Galactitol; D-Glucoside; D-Galactosamine; N-Acetylmuramate; Sorbose 1-phosphate; Maltose 6'-phosphate; 2-Amino-2-deoxy-D-gluconate; 6-Phospho-beta-D-glucosyl-(1,4)-D-glucose; Lactose 6'-phosphate; Arbutin; Arbutin 6-phosphate; Salicin 6-phosphate; Galactitol 1-phosphate; N-Acetyl-D-galactosamine 6-phosphate; D-Galactosamine 6-phosphate; 2-O-(alpha-D-Mannosyl)-D-glycerate; L-Ascorbate 6-phosphate; Fructoselysine; Fructoselysine 6-phosphate; Sucrose 6-phosphate; N-Acetylmuramic acid 6-phosphate; 2-O-(6-Phospho-alpha-mannosyl)-D-glycerate; D-Glucosaminate-6-phosphate; Glucoselysine; Glucoselysine-6-phosphate; N,N'-Diacetylchitobiose 6'-phosphate

Related pathways:
- Fructose and mannose metabolism
